Pathway: Selenocompound metabolism - Pelotomaculum thermopropionicum
KEGG pathway pth00450
Organism: Pelotomaculum thermopropionicum (Prokaryotes > Bacteria > Clostridia > Pelotomaculum)
Projected from a reference pathway through KEGG orthologs, so not all of it need apply to this organism.
Class: Metabolism > Metabolism of other amino acids

[Reactions]
Hydrogen selenide => Selenophosphoric acid. ATP + Hydrogen selenide + H2O <=> AMP + Selenophosphoric acid + Orthophosphate (R03595, EC 2.7.9.3). Catalysed by selenide, water dikinase: SelD (PTH_1848).
L-Seryl-tRNA(Sec) + Selenophosphoric acid => L-Selenocysteinyl-tRNA(Sec). L-Seryl-tRNA(Sec) + Selenophosphoric acid <=> L-Selenocysteinyl-tRNA(Sec) + Orthophosphate (R08219, EC 2.9.1.1). Catalysed by L-seryl-tRNA(Ser) seleniumtransferase: SelA (PTH_1428).
Selenate => Adenylyl selenate. ATP + Selenate <=> Diphosphate + Adenylyl selenate (R04929, EC 2.7.7.4). Catalysed by sulfate adenylyltransferase: MET3 (PTH_0241).
L-Selenomethionine => Selenomethionyl-tRNA(Met). ATP + L-Selenomethionine + tRNA(Met) <=> AMP + Diphosphate + Selenomethionyl-tRNA(Met) (R04773, EC 6.1.1.10). Catalysed by methionyl-tRNA synthetase: MetG (PTH_0069).
Selenite => Hydrogen selenide. Hydrogen selenide + 3 NADP+ + 3 H2O <=> Selenite + 3 NADPH + 5 H+ (R03596, EC 1.8.1.9). Catalysed by thioredoxin reductase (NADPH): TrxB (PTH_0962), TrxB (PTH_1417).
Methylselenic acid => Methaneselenol. 2 NADPH + 2 H+ + Methylselenic acid <=> 2 NADP+ + 2 H2O + Methaneselenol (R09372, EC 1.8.1.9). Catalysed by thioredoxin reductase (NADPH): TrxB.
